Pathway: Toluene degradation - Streptomyces koelreuteriae
KEGG pathway skg00623
Organism: Streptomyces koelreuteriae (Prokaryotes > Bacteria > Actinomycetota > Streptomyces)
Derived from the reference map by orthology, which does not show that the pathway is active here.
Class: Metabolism > Xenobiotics biodegradation and metabolism

## Toluene degradation, toluene => benzoate (module M00538, partly present)
Step 1: Toluene => Benzyl alcohol. Reaction R02550. No gene is listed for this step.
Step 2: Benzyl alcohol => Benzaldehyde. Benzyl alcohol + NAD+ <=> Benzaldehyde + NADH + H+ (R01763, EC 1.1.1.90). Catalysed by aryl-alcohol dehydrogenase: KJK29_01980.
Step 3: Benzaldehyde => Benzoate. Benzaldehyde + NAD+ + H2O <=> Benzoate + NADH + H+ (R01419, EC 1.2.1.28). Catalysed by benzaldehyde dehydrogenase (NAD): KJK29_00370, KJK29_02775.

## Further reactions
3-Hydroxybenzaldehyde => 3-Hydroxybenzoate. 3-Hydroxybenzaldehyde + NAD+ + H2O <=> 3-Hydroxybenzoate + NADH + H+ (R07667, EC 1.2.1.28). Catalysed by benzaldehyde dehydrogenase (NAD): KJK29_00370, KJK29_02775.
4-Hydroxybenzaldehyde => 4-Hydroxybenzoate. 4-Hydroxybenzaldehyde + NAD+ + H2O <=> 4-Hydroxybenzoate + NADH + H+ (R01293, EC 1.2.1.28). Catalysed by benzaldehyde dehydrogenase (NAD): KJK29_00370, KJK29_02775.
3-Chloro-2-methyldienelactone => 3-Chloro-2-methylmaleylacetate. 3-Chloro-2-methyldienelactone + H2O <=> 3-Chloro-2-methylmaleylacetate (R09220, EC 3.1.1.45). Catalysed by carboxymethylenebutenolidase: KJK29_38150.
2-Chloro-5-methyl-cis-dienelactone => 2-Chloro-5-methylmaleylacetate. 2-Chloro-5-methyl-cis-dienelactone + H2O <=> 2-Chloro-5-methylmaleylacetate (R09222, EC 3.1.1.45). Catalysed by carboxymethylenebutenolidase: KJK29_38150.
2-Chloro-5-methylmaleylacetate => 5-Methylmaleylacetate. 2-Chloro-5-methylmaleylacetate + NADH + H+ <=> 5-Methylmaleylacetate + NAD+ + Hydrochloric acid (R09223, EC 1.3.1.32). Catalysed by maleylacetate reductase: KJK29_04955.
5-Methylmaleylacetate => 2-Methyl-3-oxoadipate. 5-Methylmaleylacetate + NADH + H+ <=> 2-Methyl-3-oxoadipate + NAD+ (R09224, EC 1.3.1.32). Catalysed by maleylacetate reductase: KJK29_04955.
